A KEGG organism pathway
Organism: Kineobactrum salinum (Prokaryotes > Bacteria > other Gammaproteobacteria > Kineobactrum)
Projected from a reference pathway through KEGG orthologs, so not all of it need apply to this organism.

Reaction sequence 1
Step 1: L-Serine => O-Acetyl-L-serine. L-Serine + Acetyl-CoA <=> O-Acetyl-L-serine + CoA (R00586, EC 2.3.1.30). Catalysed by serine O-acetyltransferase: cysE (G3T16_10900).
Step 2: O-Acetyl-L-serine + Hydrogen sulfide => L-Cysteine. O-Acetyl-L-serine + Hydrogen sulfide <=> L-Cysteine + Acetate (R00897, EC 2.5.1.47). Catalysed by cysteine synthase: G3T16_09935, cysK (G3T16_14405), cysK (G3T16_01435), G3T16_04025.

Reaction sequence 2 (genes listed for only part of it)
Step 1: S,S-Dimethyl-beta-propiothetin => 3-(Methylthio)propanoate. Reaction R10333. No gene is listed for this step.
Step 2: 3-(Methylthio)propanoate => 3-(Methylthio)propanoyl-CoA. ATP + 3-(Methylthio)propanoate + CoA <=> AMP + Diphosphate + 3-(Methylthio)propanoyl-CoA (R10820, EC 6.2.1.44). Catalysed by 3-(methylthio)propionyl---CoA ligase: G3T16_09615, G3T16_13740.
Step 3: 3-(Methylthio)propanoyl-CoA => 3-(Methylthio)acryloyl-CoA. 3-(Methylthio)propanoyl-CoA + Acceptor <=> 3-(Methylthio)acryloyl-CoA + Reduced acceptor (R11130, EC 1.3.99.41). Catalysed by 3-(methylsulfanyl)propanoyl-CoA dehydrogenase: G3T16_15780, G3T16_10960.
Step 4: 3-(Methylthio)acryloyl-CoA => Methanethiol + Acetaldehyde. Reaction R10936. No gene is listed for this step.

Further reactions
  Sulfate <=> Adenylyl sulfate. ATP + Sulfate <=> Diphosphate + Adenylyl sulfate (R00529, EC 2.7.7.4). Catalysed by sulfate adenylyltransferase: sat (G3T16_15915).
  Sulfite <=> Hydrogen sulfide. Hydrogen sulfide + 3 NADP+ + 3 H2O <=> Sulfite + 3 NADPH + 3 H+ (R00858, EC 1.8.1.2). Catalysed by sulfite reductase (NADPH) hemoprotein beta-component: G3T16_20605.
  Thiosulfate => Sulfate. Thiosulfate + 5 H2O + 8 Ferricytochrome c <=> 2 Sulfate + 8 Ferrocytochrome c + 10 H+ (R10151). Catalysed by sulfane dehydrogenase subunit SoxC: soxC (G3T16_11185); S-disulfanyl-L-cysteine oxidoreductase SoxD: G3T16_11190.
  O-Succinyl-L-homoserine + Hydrogen sulfide => Succinate + L-Homocysteine. O-Succinyl-L-homoserine + Hydrogen sulfide <=> L-Homocysteine + Succinate (R01288, EC 2.5.1.-). Catalysed by O-succinylhomoserine sulfhydrylase: G3T16_19650.
  Hydrogen sulfide => Polysulfide. n Hydrogen sulfide + n Quinone <=> Polysulfide + n Hydroquinone (R10152, EC 1.8.5.4). Catalysed by sulfide:quinone oxidoreductase: G3T16_18450.
  Methanethiol => Hydrogen sulfide. Methanethiol + Oxygen + H2O <=> Hydrogen sulfide + Formaldehyde + Hydrogen peroxide (R01851, EC 1.8.3.4). Catalysed by methanethiol oxidase: G3T16_01070.
  Thiosulfate => Sulfite. Thiosulfate + Cyanide ion <=> Sulfite + Thiocyanate (R01931, EC 2.8.1.1). Catalysed by thiosulfate/3-mercaptopyruvate sulfurtransferase: G3T16_14535.
  L-Homoserine => O-Succinyl-L-homoserine. Succinyl-CoA + L-Homoserine <=> CoA + O-Succinyl-L-homoserine (R01777, EC 2.3.1.46). Catalysed by homoserine O-acetyltransferase/O-succinyltransferase: G3T16_09065.

Name of this pathway: Sulfur metabolism - Kineobactrum salinum
KEGG pathway kim00920
Class: Metabolism > Energy metabolism

Modules complete in this genome
  Cysteine biosynthesis, serine => cysteine (M00021)
